Organism: Chlamydomonas reinhardtii
Source: MapMan bin assignment (MapMan 3, JGI v5.5)

Genes assigned to this bin (1):
- CHLRE_12g510650v5 (uncharacterized protein)

MapMan bin: PS > calvin cycle > FBPase
Identifier: 1.3.7
Parent bin: PS > calvin cycle
